Biotin biosynthesis in Legionella drozanskii LLAP-1

Class: Cofactor biosynthesis. Proteins placed by automatic annotation (unreviewed entries).

Sub-pathway: 7,8-diaminononanoate from 8-amino-7-oxononanoate (SAM route)
Step 1 of 1: adenosylmethionine--8-amino-7-oxononanoate transaminase (EC 2.6.1.62). Genes: bioA (Ldro_0254, A0A0W0TB95)
  (8S)-8-amino-7-oxononanoate + S-adenosyl-L-methionine = S-adenosyl-4-methylsulfanyl-2-oxobutanoate + (7R,8S)-7,8-diammoniononanoate [RHEA:16861]

Sub-pathway: biotin from 7,8-diaminononanoate
Step 1 of 2: dethiobiotin synthase (EC 6.3.3.3). Genes: bioD (Ldro_0250, A0A0W0TBA8)
  (7R,8S)-7,8-diammoniononanoate + CO2 + ATP = (4R,5S)-dethiobiotin + ADP + phosphate + 3 H(+) [RHEA:15805]
Step 2 of 2: biotin synthase (EC 2.8.1.6). Genes: bioB (Ldro_0253, A0A0W0TBC4)
  (4R,5S)-dethiobiotin + (sulfur carrier)-SH + 2 reduced [2Fe-2S]-[ferredoxin] + 2 S-adenosyl-L-methionine = (sulfur carrier)-H + biotin + 2 5'-deoxyadenosine + 2 L-methionine + 2 oxidized [2Fe-2S]-[ferredoxin] [RHEA:22060]

Not placed at a step:
Member: malonyl-[acyl-carrier protein] O-methyltransferase (EC 2.1.1.197). Genes: bioC (Ldro_2233, A0A0W0SRK3)
  malonyl-[ACP] + S-adenosyl-L-methionine = malonyl-[ACP] methyl ester + S-adenosyl-L-homocysteine [RHEA:17105]
